Organism: Mus musculus (translated from human by orthology)

Regulation collected from pathway and interaction resources:
Binding partners, no direction known: Ar [CancerCellMap, Cui2007, NetPath, Wang; PMID 11719514]; Bach2 [BioGRID, HINT, HPRD; PMID 10669750, 33961781]; Mitf [HPRD, Lit-BM-17; PMID 11751862]; Rbpms [HuRI, IntAct; PMID 27107012, 32296183]

Target: Patz1
Identifier: Q5NBY9
Protein name: POZ (BTB) and AT hook-containing zinc finger 1